FoF1-type ATP synthase in Chromohalobacter salexigens DSM 3043

Genome GCF_000055785.1 (Gammaproteobacteria); 8 of 12 orthologous groups present.

- AtpA, FoF1-type ATP synthase, alpha subunit (COG0056; EC 7.1.2.2): CSAL_RS16645 (WP_011508576.1, 514 aa)
  ATP + H2O + 4 H(+)(in) = ADP + phosphate + 5 H(+)(out)
- AtpD, FoF1-type ATP synthase, beta subunit (COG0055; EC 7.1.2.2): CSAL_RS16635 (WP_011508574.1, 458 aa)
  ATP + H2O + 4 H(+)(in) = ADP + phosphate + 5 H(+)(out)
- AtpG, FoF1-type ATP synthase, gamma subunit (COG0224; EC 7.1.2.2): CSAL_RS16640 (WP_011508575.1, 292 aa)
  ATP + H2O + 4 H(+)(in) = ADP + phosphate + 5 H(+)(out)
- AtpH, FoF1-type ATP synthase, delta subunit (COG0712; EC 7.1.2.2): CSAL_RS16650 (WP_011508577.1, 178 aa)
  ATP + H2O + 4 H(+)(in) = ADP + phosphate + 5 H(+)(out)
- AtpC, FoF1-type ATP synthase, epsilon subunit (COG0355; EC 7.1.2.2): CSAL_RS16630 (WP_011508573.1, 141 aa)
  ATP + H2O + 4 H(+)(in) = ADP + phosphate + 5 H(+)(out)
- AtpB, FoF1-type ATP synthase, membrane subunit a (COG0356; EC 7.1.2.2): CSAL_RS16665 (WP_011508580.1, 287 aa)
  ATP + H2O + 4 H(+)(in) = ADP + phosphate + 5 H(+)(out)
- AtpF, FoF1-type ATP synthase, membrane subunit b or b' (COG0711; EC 7.1.2.2): CSAL_RS16655 (WP_011508578.1, 156 aa)
  ATP + H2O + 4 H(+)(in) = ADP + phosphate + 5 H(+)(out)
- AtpI, FoF1-type ATP synthase accessory protein AtpI (COG3312; EC 7.1.2.2): CSAL_RS16670 (WP_043558730.1, 132 aa)
  ATP + H2O + 4 H(+)(in) = ADP + phosphate + 5 H(+)(out)
Not found in this genome: AtpE (COG0636), AtpZ (COG5336), Atp1 (COG5756), AtpR (COG5757)
